# Homologous recombination - Psychroflexus torquis
KEGG pathway ptq03440
Organism: Psychroflexus torquis (Prokaryotes > Bacteria > Bacteroidota > Psychroflexus)
Projected from a reference pathway through KEGG orthologs, so not all of it need apply to this organism.
Class: Genetic Information Processing > Replication and repair

Homologous recombination (HR) is essential for the accurate repair of DNA double-strand breaks (DSBs), potentially lethal lesions. HR takes place in the late S-G2 phase of the cell cycle and involves the generation of a single-stranded region of DNA, followed by strand invasion, formation of a Holliday junction, DNA synthesis using the intact strand as a template, branch migration and resolution. It is investigated that RecA/Rad51 family proteins play a central role. The breast cancer susceptibility protein Brca2 and the RecQ helicase BLM (Bloom syndrome mutated) are tumor suppressors that maintain genome integrity, at least in part, through HR.

[Genes]
  P700755_001962: single-stranded-DNA-specific exonuclease RecJ [K07462; EC 3.1.-.-]
  P700755_001056: single-stranded DNA-binding protein Ssb [K03111]
  P700755_001332: single-stranded DNA-binding protein Ssb [K03111]
  P700755_003438: DNA recombination and repair protein RecF [K03629]
  P700755_001979: DNA recombination and repair protein RecO [K03584]
  P700755_003189: recombination protein RecR [K06187]
  P700755_001342: DNA repair/recombination protein RecA [K03553]
  P700755_002221: DNA polymerase I PolA [K02335; EC 2.7.7.7]
  P700755_002174: Holliday junction DNA helicase RuvA [K03550]
  P700755_002169: Holliday junction DNA helicase RuvB [K03551; EC 5.6.2.4]
  P700755_000862: Holliday junction endodeoxyribonuclease RuvC [K01159; EC 3.1.21.10]
  P700755_000901: transcriptional regulator with an ATP-binding domain [K03655; EC 5.6.2.4]
  P700755_002841: ATP binding protein with AAA and HATPase domains [K03655; EC 5.6.2.4]
  P700755_002966: ATP binding protein with AAA and HATPase domains [K03655; EC 5.6.2.4]
  P700755_003396: ATP-dependent DNA helicase RecG [K03655; EC 5.6.2.4]
  P700755_001668: DNA polymerase III alpha subunit DnaE [K02337; EC 2.7.7.7]
  P700755_003399: DNA polymerase III beta subunit DnaN [K02338; EC 2.7.7.7]
  P700755_003472: DNA polymerase III subunits gamma and tau DnaX [K02343; EC 2.7.7.7]
  P700755_003930: DNA polymerase III delta subunit HolA [K02340; EC 2.7.7.7]
  P700755_001888: DNA polymerase III delta prime subunit HolB [K02341; EC 2.7.7.7]
  P700755_000551: DNA polymerase III epsilon subunit related exonuclease DnaQ/UvrC-like protein [K02342; EC 2.7.7.7]
  P700755_002613: DNA polymerase III epsilon subunit DnaQ [K02342; EC 2.7.7.7]
  P700755_000416: primosome assembly protein PriA [K04066; EC 5.6.2.4]
